Organism: Marchantia polymorpha
Source: MapMan bin assignment (PLAZA 5.0)

TRAPP-I complex (6):
Mapoly0002s0104, Mapoly0006s0106, Mapoly0010s0129, Mapoly0012s0171, Mapoly0052s0059, Mapoly0130s0031

MapMan bin: Vesicle trafficking > ER export trafficking > vesicle tethering
Identifier: 22.1.3
Parent bin: Vesicle trafficking > ER export trafficking
Child terms with annotated genes: Vesicle trafficking > ER export trafficking > vesicle tethering > TRAPP-I tethering complex (6)
